# hsa-miR-1207-5p
Organism: Homo sapiens
Evidence: text mining, prediction, high-throughput screens or automatic expansion of pathway diagrams; not curated as such by hand
Identifier: MIMAT0005871

Text-mined or predicted regulation:
Transcription factors without a cited paper, each regulates transcription of hsa-miR-1207-5p: GATA1, GATA2 [ENCODE]